# Hepatocellular carcinoma - Capra hircus (goat)
KEGG pathway chx05225
Organism: Capra hircus (goat) (Eukaryotes > Animals > Mammals > Artiodactyla)
Genes are placed on KEGG's reference pathway by orthology. The organism may not use every step.
Class: Human Diseases > Cancer: specific types

Hepatocellular carcinoma (HCC) is a major type of primary liver cancer and one of the rare human neoplasms etiologically linked to viral factors. It has been shown that, after HBV/HCV infection and alcohol or aflatoxin B1 exposure, genetic and epigenetic changes occur. The recurrent mutated genes were found to be highly enriched in multiple key driver signaling processes, including telomere maintenance, TP53, cell cycle regulation, the Wnt/beta-catenin pathway (CTNNB1 and AXIN1), the phosphatidylinositol-3 kinase (PI3K)/AKT/mammalian target of rapamycin (mTOR) pathway. Recent studies using whole-exome sequencing have revealed recurrent mutations in new driver genes involved in the chromatin remodelling (ARID1A and ARID2) and the oxidative stress (NFE2L2) pathways.

## Interactions and regulation (reference wiring, genes placed by orthology)
* TGFA activates EGFR.
* EGFR activates SHC1 group (SHC1, SHC2, SHC3, SHC4) and PIK3CA group (PIK3CA, PIK3CD, PIK3CB, PIK3R2, PIK3R3, PIK3R1).
* EGFR indirectly activates PLCG1/PLCG2.
* SHC1 group activates GRB2.
* GRB2 activates SOS2/SOS1.
* SOS2/SOS1 activates HRAS/KRAS/NRAS.
* HRAS/KRAS/NRAS activates ARAF/BRAF/RAF1.
* ARAF/BRAF/RAF1 activates MAP2K1/MAP2K2 by phosphorylation.
* MAP2K1/MAP2K2 activates MAPK1/MAPK3 by phosphorylation.
* PLCG1/PLCG2 activates D-myo-Inositol 1,4,5-trisphosphate and Diacylglycerol.
* Diacylglycerol activates PRKCA/PRKCB/PRKCG.
* PRKCA/PRKCB/PRKCG activates ELK1.
* PIK3CA group activates Phosphatidylinositol-3,4,5-trisphosphate.
* Phosphatidylinositol-3,4,5-trisphosphate activates AKT1/AKT3/AKT2.
* AKT1/AKT3/AKT2 indirectly activates MTOR.
* AKT1/AKT3/AKT2 inhibits BAD.
* BAD inhibits BCL2L1/102183607 [BCL2L1].
* MTOR activates RPS6KB1/RPS6KB2/102169319 [RPS6KB].
* Calcium cation activates PRKCA/PRKCB/PRKCG.
* RB1 has lost its interaction with E2F1/E2F2/E2F3.
* IGF2 activates IGF1R.
* IGF1R activates SHC1 group and PIK3CA group.
* TERT activates DNA.
* PTEN has lost its interaction with Phosphatidylinositol-3,4,5-trisphosphate.
* TP53 has lost its interaction with CDKN1A, GADD45A/GADD45B/GADD45G, BAX, BAK1, DDB2 and POLK.
* 108636541 [CDKN2A] has lost its interaction with the complex of CDK4/CDK6 + CCND1.
* The complex of CDK4/CDK6 + CCND1 phosphorylates RB1.
* RB1 dissociates from E2F1/E2F2/E2F3.
* TGFB1/TGFB2/TGFB3 activates the complex of TGFBR1 + TGFBR2.
* The complex of TGFBR1 + TGFBR2 has lost its interaction with SMAD2/SMAD3.
* SMAD2/SMAD3 binds SMAD4.
* WNT1 group (WNT1, WNT2, WNT2B, WNT3, WNT3A, WNT4, WNT5A, WNT5B, WNT6, WNT7A, WNT7B, WNT8B, WNT8A, WNT9B, WNT9A, WNT10B, WNT10A, WNT11, WNT16) activates the complex of LRP6/LRP5 + FZD7 group (FZD7, FZD1, FZD2, FZD3, FZD4, FZD5, FZD8, FZD6, FZD10, FZD9).
* FZD7 group activates DVL3/DVL2/DVL1.
* DVL3/DVL2/DVL1 binds FRAT1/FRAT2.
* DVL3/DVL2/DVL1 inhibits GSK3B.
* Superoxide inhibits KEAP1.
* KEAP1 inhibits NFE2L2.
* Acrolein inhibits KEAP1.
* Hydroperoxyl radical inhibits KEAP1.
* 4-Hydroxynonenal inhibits KEAP1.
* The complex of AXIN1/AXIN2 + APC2/APC + GSK3B inhibits the complex of CSNK1A1 group (CSNK1A1, 102183940 [CSNK1A], 102184414 [CSNK1A], 108634926 [CSNK1A]) + CTNNB1 by phosphorylation.
* Hydrogen peroxide inhibits KEAP1.
* Nitric oxide inhibits KEAP1.
* CTNNB1 activates TCF7 group (TCF7, TCF7L1, TCF7L2, LEF1).
* TCF7 group induces expression of MYC and CCND1.
* Hydroxyl radical inhibits KEAP1.
* NFE2L2 induces expression of HMOX1, NQO1, MGST3 group (MGST3, MGST2, GSTM3, GSTO2, MGST1, 100861222 [GST], 102173702 [GST], 102174170 [GST], 102174444 [GST], 102174708 [GST], 102175171 [GST], 102178383 [GST], 102179973 [GST], 102185621 [GST], 102189370 [GST], 102189813 [GST], 102190016 [GST], 102190481 [GST], 106503993 [GST], 108633298 [GST], 108637838 [GST], 100861197 [GSTP], 102184041 [GSTP]) and TXNRD3/TXNRD1/TXNRD2.
* HGF activates MET.
* MET activates GRB2 and GAB1.
* GAB1 activates PIK3CA group.
* AKT1/AKT3/AKT2 inhibits BAD by phosphorylation.
* The complex of ARID1B/ARID1A + ACTG1/ACTB + PHF10/DPF1/DPF3 + ACTL6A/ACTL6B + SMARCD1/SMARCD2/SMARCD3 + SMARCE1 binds the complex of SMARCB1 + SMARCC2/SMARCC1 + SMARCA2/SMARCA4.
* The complex of SMARCB1 + SMARCC2/SMARCC1 + SMARCA2/SMARCA4 binds the complex of ARID2 + PBRM1 + SMARCE1 + BRD7 + ACTG1/ACTB + ACTL6A/ACTL6B + SMARCD1/SMARCD2/SMARCD3 + PHF10/DPF1/DPF3.

## Genes
* WNT2 (102180281): protein Wnt-2 [K00182]
* WNT2B (102182009): protein Wnt-2b [K00182]
* WNT3 (102169703): proto-oncogene Wnt-3 [K00312]
* WNT3A (102184049): protein Wnt-3a [K00312]
* NQO1 (102173771): NAD(P)H dehydrogenase [quinone] 1 [K00355; EC 1.6.5.2]
* WNT4 (102187819): protein Wnt-4 isoform X1 [K00408]
* WNT5A (102170921): protein Wnt-5a isoform X1 [K00444]
* WNT5B (102176310): protein Wnt-5b [K00444]
* WNT6 (108637658): protein Wnt-6 [K00445]
* HMOX1 (100860951): heme oxygenase 1 [K00510; EC 1.14.14.18]
* WNT7A (102171665): protein Wnt-7a [K00572]
* WNT7B (102176768): protein Wnt-7b isoform X1 [K00572]
* WNT8B (102176193): protein Wnt-8b [K00714]
* WNT8A (102184053): protein Wnt-8a isoform X2 [K00714]
* MGST3 (100860758): microsomal glutathione S-transferase 3 [K00799; EC 2.5.1.18]
* 100861222: glutathione S-transferase Mu 1 [K00799; EC 2.5.1.18]
* 102173702: glutathione S-transferase A2 [K00799; EC 2.5.1.18]
* 102174170: glutathione S-transferase A1 [K00799; EC 2.5.1.18]
* 102174444: glutathione S-transferase A2 [K00799; EC 2.5.1.18]
* 102174708: glutathione S-transferase A4-like [K00799; EC 2.5.1.18]
* 102175171: glutathione S-transferase A4 [K00799; EC 2.5.1.18]
* 102178383: glutathione S-transferase theta-1 [K00799; EC 2.5.1.18]
* 102179973: glutathione S-transferase theta-4 [K00799; EC 2.5.1.18]
* MGST2 (102185021): microsomal glutathione S-transferase 2 isoform X1 [K00799; EC 2.5.1.18]
* 102185621: glutathione S-transferase Mu 1 isoform X1 [K00799; EC 2.5.1.18]
* GSTM3 (102188913): glutathione S-transferase Mu 3 [K00799; EC 2.5.1.18]
* 102189370: glutathione S-transferase omega-1 isoform X1 [K00799; EC 2.5.1.18]
* 102189813: glutathione S-transferase Mu 1 [K00799; EC 2.5.1.18]
* 102190016: glutathione S-transferase omega-1 [K00799; EC 2.5.1.18]
* 102190481: glutathione S-transferase Mu 1 isoform X1 [K00799; EC 2.5.1.18]
* GSTO2 (102190488): glutathione S-transferase omega-2 [K00799; EC 2.5.1.18]
* 106503993: glutathione S-transferase Mu 1 [K00799; EC 2.5.1.18]
* 108633298: glutathione S-transferase Mu 1-like [K00799; EC 2.5.1.18]
* MGST1 (108636034): microsomal glutathione S-transferase 1 [K00799; EC 2.5.1.18]
* 108637838: glutathione S-transferase theta-1 isoform X1 [K00799; EC 2.5.1.18]
* PIK3CA (102168391): phosphatidylinositol 4,5-bisphosphate 3-kinase catalytic subunit alpha isoform [K00922; EC 2.7.1.153]
* PIK3CD (102177551): phosphatidylinositol 4,5-bisphosphate 3-kinase catalytic subunit delta isoform isoform X1 [K00922; EC 2.7.1.153]
* PIK3CB (102185042): phosphatidylinositol 4,5-bisphosphate 3-kinase catalytic subunit beta isoform [K00922; EC 2.7.1.153]
* WNT9B (102169419): protein Wnt-9b [K01064]
* WNT9A (102184896): protein Wnt-9a [K01064]
* PTEN (102185891): phosphatidylinositol 3,4,5-trisphosphate 3-phosphatase and dual-specificity protein phosphatase PTEN isoform X2 [K01110; EC 3.1.3.16, 3.1.3.48, 3.1.3.67]
* PLCG1 (102181878): 1-phosphatidylinositol 4,5-bisphosphate phosphodiesterase gamma-1 isoform X1 [K01116; EC 3.1.4.11]
* WNT10B (102169259): protein Wnt-10b [K01357]
* WNT10A (102177945): protein Wnt-10a [K01357]
* WNT11 (102175498): protein Wnt-11 isoform X1 [K01384]
* WNT16 (102191205): protein Wnt-16 [K01558]
* APC2 (102177435): LOW QUALITY PROTEIN: adenomatous polyposis coli protein 2 [K02085]
* APC (102184724): adenomatous polyposis coli protein isoform X1 [K02085]
* CDK4 (102171306): cyclin-dependent kinase 4 [K02089; EC 2.7.11.22]
* CDK6 (102180182): cyclin-dependent kinase 6 [K02091; EC 2.7.11.22]
* CTNNB1 (102191742): catenin beta-1 [K02105]
* AXIN1 (102170375): axin-1 isoform X1 [K02157]
* BAD (102189930): bcl2-associated agonist of cell death [K02158]
* BAX (100846984): apoptosis regulator BAX isoform X3 [K02159]
* FZD2 (102188440): frizzled-2 [K02235]
* FZD3 (102178446): frizzled-3 [K02329]
* DVL3 (102182444): segment polarity protein dishevelled homolog DVL-3 isoform X1 [K02353]
* DVL2 (102188083): segment polarity protein dishevelled homolog DVL-2 isoform X1 [K02353]
* DVL1 (102189698): segment polarity protein dishevelled homolog DVL-1 isoform X1 [K02353]
* FZD4 (102184122): frizzled-4 [K02354]
* FZD5 (102175724): frizzled-5 [K02375]
* FZD8 (106502750): frizzled-8 [K02375]
* FZD6 (102170617): frizzled-6 [K02376]
* FZD7 (102172948): frizzled-7 [K02432]
* FZD1 (102183205): frizzled-1 [K02432]
* TCF7 (102173736): transcription factor 7 isoform X1 [K02620]
* PIK3R2 (102170135): phosphatidylinositol 3-kinase regulatory subunit beta isoform X1 [K02649]
* PIK3R3 (102179343): phosphatidylinositol 3-kinase regulatory subunit gamma [K02649]
* PIK3R1 (102188710): phosphatidylinositol 3-kinase regulatory subunit alpha isoform X1 [K02649]
* PRKCA (102180890): protein kinase C alpha type [K02677; EC 2.7.11.13]
* HRAS (102186668): GTPase HRas isoform X1 [K02833]
* FZD10 (102174961): frizzled-10 [K02842]
* FZD9 (102180448): frizzled-9 [K02842]
* LRP6 (102177417): low-density lipoprotein receptor-related protein 6 isoform X1 [K03068]
* LRP5 (106503755): low-density lipoprotein receptor-related protein 5 isoform X1 [K03068]
* FRAT1 (108634040): proto-oncogene FRAT1 [K03069]
* GSK3B (102176363): glycogen synthase kinase-3 beta isoform X1 [K03083; EC 2.7.11.26]
* FRAT2 (108634037): GSK-3-binding protein FRAT2 [K03096]
* SOS2 (102184154): son of sevenless homolog 2 [K03099]
* SOS1 (102185660): son of sevenless homolog 1 isoform X1 [K03099]
* WNT1 (102180014): proto-oncogene Wnt-1 [K03209]
* POLK (102170426): DNA polymerase kappa isoform X1 [K03511; EC 2.7.7.7]
* EGFR (102172767): epidermal growth factor receptor [K04361; EC 2.7.10.1]
* GRB2 (102170356): growth factor receptor-bound protein 2 [K04364]
* BRAF (102174360): serine/threonine-protein kinase B-raf isoform X1 [K04365; EC 2.7.11.1]
* RAF1 (108638619): RAF proto-oncogene serine/threonine-protein kinase [K04366; EC 2.7.11.1]
* MAP2K1 (102190520): dual specificity mitogen-activated protein kinase kinase 1 isoform X4 [K04368; EC 2.7.12.2]
* MAP2K2 (102175285): dual specificity mitogen-activated protein kinase kinase 2 [K04369; EC 2.7.12.2]
* MAPK1 (102186040): mitogen-activated protein kinase 1 [K04371; EC 2.7.11.24]
* MAPK3 (102188824): mitogen-activated protein kinase 3 [K04371; EC 2.7.11.24]
* ELK1 (102170129): ETS domain-containing protein Elk-1 [K04375]
* MYC (102171262): myc proto-oncogene protein [K04377]
* AXIN2 (102180348): axin-2 isoform X1 [K04385]
* TGFBR2 (100861300): LOW QUALITY PROTEIN: TGF-beta receptor type-2 [K04388; EC 2.7.11.30]
* GADD45A (102179904): growth arrest and DNA damage-inducible protein GADD45 alpha [K04402]
* GADD45B (102183684): growth arrest and DNA damage-inducible protein GADD45 beta [K04402]
* GADD45G (102188317): growth arrest and DNA damage-inducible protein GADD45 gamma [K04402]
* TP53 (102169621): cellular tumor antigen p53 [K04451]
* AKT1 (100860904): RAC-alpha serine/threonine-protein kinase [K04456; EC 2.7.11.1]
* AKT3 (102174051): RAC-gamma serine/threonine-protein kinase isoform X1 [K04456; EC 2.7.11.1]
* AKT2 (102187521): RAC-beta serine/threonine-protein kinase [K04456; EC 2.7.11.1]
* TCF7L1 (102187776): transcription factor 7-like 1 [K04490]
* TCF7L2 (102180102): transcription factor 7-like 2 isoform X1 [K04491]
* LEF1 (100860901): lymphoid enhancer-binding factor 1 [K04492]
* SMAD2 (102188455): mothers against decapentaplegic homolog 2 isoform X1 [K04500]
* SMAD4 (100861019): mothers against decapentaplegic homolog 4 isoform X1 [K04501]
* CCND1 (102169650): G1/S-specific cyclin-D1 [K04503]
* BCL2L1 (102180684): bcl-2-like protein 1 [K04570]
* 102183607: bcl-2-like protein 1 [K04570]
* TGFBR1 (102187767): TGF-beta receptor type-1 isoform X1 [K04674; EC 2.7.11.30]
* RPS6KB1 (100861297): ribosomal protein S6 kinase beta-1 [K04688; EC 2.7.11.1]
* 102169319: ribosomal protein S6 kinase beta-1-like [K04688; EC 2.7.11.1]
* RPS6KB2 (102182675): ribosomal protein S6 kinase beta-2 isoform X1 [K04688; EC 2.7.11.1]
* IGF1R (100861165): insulin-like growth factor 1 receptor [K05087; EC 2.7.10.1]
* MET (102181186): hepatocyte growth factor receptor isoform X2 [K05099; EC 2.7.10.1]
* HGF (102183288): hepatocyte growth factor isoform X2 [K05460]
* NFE2L2 (102176737): nuclear factor erythroid 2-related factor 2 [K05638]
* ACTG1 (100860883): actin, cytoplasmic 2 [K05692]
* ACTB (102179831): actin, cytoplasmic 1 [K05692]
* PLCG2 (102180337): 1-phosphatidylinositol 4,5-bisphosphate phosphodiesterase gamma-2 [K05859; EC 3.1.4.11]
* SHC1 (102170926): SHC-transforming protein 1 isoform X1 [K06279]
* RB1 (102183886): retinoblastoma-associated protein [K06618]
* E2F3 (102169535): transcription factor E2F3 isoform X1 [K06620]
* 108636541: cyclin-dependent kinase inhibitor 2A [K06621]
* CDKN1A (102179898): cyclin-dependent kinase inhibitor 1 [K06625]
* MTOR (100860902): serine/threonine-protein kinase mTOR [K07203; EC 2.7.11.1]
* KRAS (102172519): GTPase KRas isoform X1 [K07827]
* NRAS (102187180): GTPase NRas [K07828]
* TGFA (102185926): protransforming growth factor alpha isoform X1 [K08774]
* ARAF (102169370): serine/threonine-protein kinase A-Raf isoform X1 [K08845; EC 2.7.11.1]
* CSNK1A1 (102181496): casein kinase I isoform X2 [K08957; EC 2.7.11.1]
* 102183940: casein kinase I-like [K08957; EC 2.7.11.1]
* 102184414: casein kinase I-like [K08957; EC 2.7.11.1]
* 108634926: casein kinase I [K08957; EC 2.7.11.1]
* E2F2 (102186169): transcription factor E2F2 [K09389]
* GAB1 (102179970): GRB2-associated-binding protein 1 isoform X1 [K09593]
* DDB2 (102171356): DNA damage-binding protein 2 isoform X1 [K10140]
* KEAP1 (102182688): kelch-like ECH-associated protein 1 [K10456]
* TERT (102187716): telomerase reverse transcriptase [K11126; EC 2.7.7.49]
* ACTL6A (102190913): actin-like protein 6A [K11340]
* SMARCA2 (102177796): probable global transcription activator SNF2L2 isoform X1 [K11647; EC 5.6.2.-]
* SMARCA4 (102186295): transcription activator BRG1 isoform X1 [K11647; EC 5.6.2.-]
* SMARCB1 (102177649): SWI\/SNF-related matrix-associated actin-dependent regulator of chromatin subfamily B member 1 isoform X1 [K11648]
* SMARCC2 (102168430): SWI\/SNF complex subunit SMARCC2 isoform X1 [K11649]
* SMARCC1 (102182001): SWI\/SNF complex subunit SMARCC1 [K11649]
* SMARCD1 (102171131): SWI\/SNF-related matrix-associated actin-dependent regulator of chromatin subfamily D member 1 [K11650]
* SMARCD2 (102176359): SWI\/SNF-related matrix-associated actin-dependent regulator of chromatin subfamily D member 2 [K11650]
* SMARCD3 (102179351): SWI\/SNF-related matrix-associated actin-dependent regulator of chromatin subfamily D member 3 isoform X1 [K11650]
* SMARCE1 (102190259): SWI\/SNF-related matrix-associated actin-dependent regulator of chromatin subfamily E member 1 isoform X1 [K11651]
* ACTL6B (102188733): actin-like protein 6B [K11652]
* ARID1B (102178076): AT-rich interactive domain-containing protein 1B isoform X1 [K11653]
* ARID1A (102191001): AT-rich interactive domain-containing protein 1A isoform X1 [K11653]
* BRD7 (102178297): bromodomain-containing protein 7 isoform X1 [K11723]
* PBRM1 (102182176): protein polybromo-1 isoform X1 [K11757]
* ARID2 (102168890): AT-rich interactive domain-containing protein 2 [K11765]
* TGFB1 (102191364): transforming growth factor beta-1 proprotein precursor [K13375]
* TGFB2 (100861228): transforming growth factor beta-2 isoform X1 [K13376]
* TGFB3 (102189962): transforming growth factor beta-3 [K13377]
* IGF2 (100861277): insulin-like growth factor II isoform 2 precursor [K13769]
* BAK1 (102170562): bcl-2 homologous antagonist/killer [K14021]
* SHC2 (102169956): LOW QUALITY PROTEIN: SHC-transforming protein 2 [K17447]
* SHC3 (102189677): SHC-transforming protein 3 isoform X1 [K17448]
* SHC4 (102179773): SHC-transforming protein 4 isoform X1 [K17449]
* E2F1 (102173018): transcription factor E2F1 [K17454]
* PRKCB (102172114): protein kinase C beta type isoform X2 [K19662; EC 2.7.11.13]
* PRKCG (102175984): protein kinase C gamma type [K19663; EC 2.7.11.13]
* TXNRD3 (102176923): thioredoxin reductase 3 isoform X1 [K22182; EC 1.8.1.9]
* TXNRD1 (102182855): thioredoxin reductase 1, cytoplasmic isoform X1 [K22182; EC 1.8.1.9]
* TXNRD2 (102191546): thioredoxin reductase 2, mitochondrial isoform X1 [K22182; EC 1.8.1.9]
* PHF10 (102177897): PHD finger protein 10 isoform X1 [K22197]
* DPF1 (102178103): zinc finger protein neuro-d4 isoform X1 [K22198]
* DPF3 (102180598): zinc finger protein DPF3 [K22198]
* SMAD3 (102169293): mothers against decapentaplegic homolog 3 isoform X1 [K23605]
* 100861197: glutathione S-transferase P [K23790; EC 2.5.1.18]
* 102184041: glutathione S-transferase P isoform X1 [K23790; EC 2.5.1.18]
